Fatty acid biosynthesis in Legionella drozanskii LLAP-1

Class: Lipid metabolism. Proteins placed by automatic annotation (unreviewed entries).

Member: enoyl-[acyl-carrier-protein] reductase (NADH) (EC 1.3.1.9). Genes: Ldro_2345 (A0A0W0SRW6), fabI (Ldro_0817, A0A0W0SXZ3)
  a 2,3-saturated acyl-[ACP] + NAD(+) = a (2E)-enoyl-[ACP] + NADH + H(+) [RHEA:10240]
Member: beta-ketoacyl-[acyl-carrier-protein] synthase III (EC 2.3.1.180). Genes: fabH (Ldro_0287, A0A0W0TBD1)
  malonyl-[ACP] + acetyl-CoA + H(+) = 3-oxobutanoyl-[ACP] + CO2 + CoA [RHEA:12080]
Member: 3-oxoacyl-[acyl-carrier-protein] reductase (EC 1.1.1.100). Genes: fabG_1 (Ldro_0285, A0A0W0TBG6)
  a (3R)-hydroxyacyl-[ACP] + NADP(+) = a 3-oxoacyl-[ACP] + NADPH + H(+) [RHEA:17397]
Member: beta-ketoacyl-[acyl-carrier-protein] synthase I (EC 2.3.1.41); beta-ketoacyl-[acyl-carrier-protein] synthase II (EC 2.3.1.179). Genes: fabF_2 (Ldro_0606, A0A0W0TAI3), fabF_1 (Ldro_0283, A0A0W0TBK9)
  a fatty acyl-[ACP] + malonyl-[ACP] + H(+) = a 3-oxoacyl-[ACP] + holo-[ACP] + CO2 [RHEA:22836]
  (9Z)-hexadecenoyl-[ACP] + malonyl-[ACP] + H(+) = 3-oxo-(11Z)-octadecenoyl-[ACP] + holo-[ACP] + CO2 [RHEA:55040]
Other members. Genes: accB (Ldro_2471, A0A0W0SRW2), Ldro_0641 (A0A0W0T8B1), Ldro_0599 (A0A0W0TAH4), Ldro_0605 (A0A0W0TAJ8), acpP_1 (Ldro_0284, A0A0W0TBD3)
